Organism: Durio zibethinus
Source: MapMan bin assignment (PLAZA 5.0)

Genes assigned to this bin (3):
- Duzib150G1143
- Duzib168G0848
- Duzib187G1251

MapMan bin: Protein biosynthesis > translation initiation > mRNA loading > eIF-iso4F unwinding complex > component eIF-iso4G
Identifier: 17.4.2.4.2
Parent bin: Protein biosynthesis > translation initiation > mRNA loading > eIF-iso4F unwinding complex
